Pathway: Bacterial chemotaxis - Tunturiibacter psychrotolerans
KEGG pathway tpsc02030
Organism: Tunturiibacter psychrotolerans (Prokaryotes > Bacteria > Acidobacteriota > Tunturiibacter)
Genes are placed on KEGG's reference pathway by orthology. The organism may not use every step.
Only part of this genome's gene assignments is listed here.
Class: Cellular Processes > Cell motility

Chemotaxis is the process by which cells sense chemical gradients in their environment and then move towards more favorable conditions. In chemotaxis, events at the receptors control autophosphorylation of the CheA histidine kinase, and the phosphohistidine is the substrate for the response regulator CheY, which catalyzes the transfer of the phosphoryl group to a conserved aspartate. The resulting CheY-P can interact with the switch mechanism in the motor. This interaction causes a change in behavior, such as in direction or speed of rotation of flagella.

[Interactions and regulation (reference wiring, genes placed by orthology)]
RBB77_15495 [cheA] activates cheB by phosphorylation.
D-Ribose activates RBB77_00545 [rbsB]/RBB77_06690 [rbsB].

[Genes]
RBB77_15475: protein-glutamate O-methyltransferase CheR [K00575; EC 2.1.1.80]
fliG (RBB77_13380): flagellar motor switch protein FliG [K02410]
RBB77_15495: chemotaxis protein CheA [K03407; EC 2.7.13.3]
cheB (RBB77_15480): two-component system, chemotaxis family, protein-glutamate methylesterase/glutaminase [K03412; EC 3.1.1.61, 3.5.1.44]
RBB77_00545: substrate-binding domain-containing protein [K10439]
RBB77_06690: substrate-binding domain-containing protein [K10439]
